A KEGG organism pathway
Organism: Paludisphaera borealis (Prokaryotes > Bacteria > Planctomycetota > Paludisphaera)
Projected from a reference pathway through KEGG orthologs, so not all of it need apply to this organism.

[Genes]
  BSF38_03649: hypothetical protein [K02409]
  fliG (BSF38_03650): Flagellar motor switch protein FliG [K02410]
  BSF38_03651: hypothetical protein [K02418]
  fliP (BSF38_03652): Flagellar biosynthetic protein FliP [K02419]
  fliQ (BSF38_03653): Flagellar biosynthetic protein FliQ [K02420]
  fliR (BSF38_03654): Flagellar biosynthetic protein FliR [K02421]
  flhA (BSF38_03656): Flagellar biosynthesis protein FlhA [K02400]
  yscU (BSF38_03655): Yop proteins translocation protein U [K02401]
  BSF38_04463: hypothetical protein [K02398]
  sigA_5 (BSF38_02883): RNA polymerase sigma factor SigA [K03086]
  sigA_6 (BSF38_03826): RNA polymerase sigma factor SigA [K03086]
  sigA_1 (BSF38_00618): RNA polymerase sigma factor SigA [K03086]
  sigA_2 (BSF38_02193): RNA polymerase sigma factor SigA [K03086]
  sigA_3 (BSF38_02400): RNA polymerase sigma factor SigA [K03086]
  sigA_7 (BSF38_04425): RNA polymerase sigma factor SigA [K03086]
  sigA_4 (BSF38_02582): RNA polymerase sigma factor SigA [K03086]
  rpoS (BSF38_05742): RNA polymerase sigma factor RpoS [K03086]
  rpoN (BSF38_02680): RNA polymerase sigma-54 factor [K03092]
  fliA_2 (BSF38_03659): RNA polymerase sigma factor FliA [K02405]

This pathway is Flagellar assembly - Paludisphaera borealis.
KEGG pathway pbor02040
Class: Cellular Processes > Cell motility
